A KEGG organism pathway
Organism: Marivivens sp. JLT3646 (Prokaryotes > Bacteria > Alphaproteobacteria > Marivivens)
The steps and any description are KEGG's general ones. This genome's genes are matched to them by orthology.

Interactions and regulation (reference wiring, genes placed by orthology)
* BSK21_06120 [iscS] activates sseA/BSK21_15360 [TST].
* BSK21_06120 [iscS] activates BSK21_08900 [tusA].
* BSK21_01780 [moaD] activates BSK21_01785 [MOCS2B].

Genes
* BSK21_06120: aminotransferase [K04487; EC 2.8.1.7]
* sseA (BSK21_00215): 3-mercaptopyruvate sulfurtransferase [K01011; EC 2.8.1.1, 2.8.1.2]
* BSK21_15360: sulfurtransferase [K01011; EC 2.8.1.1, 2.8.1.2]
* BSK21_08900: preprotein translocase subunit TatB [K04085; EC 2.8.1.-]
* BSK21_06940: tRNA 2-thiouridine(34) synthase MnmA [K00566; EC 2.8.1.13]
* BSK21_01785: molybdenum cofactor biosynthesis protein MoaE [K03635; EC 2.8.1.12]
* BSK21_04560: cyclic pyranopterin phosphate synthase MoaA [K03639; EC 4.1.99.22]
* BSK21_01780: molybdopterin converting factor subunit 1 [K03636]
* BSK21_07480: molybdenum cofactor biosynthesis protein C [K03637; EC 4.6.1.17]
* BSK21_01950: molybdenum cofactor biosynthesis protein B [K03638; EC 2.7.7.75]

The pathway described above: Sulfur relay system - Marivivens sp. JLT3646
KEGG pathway don04122
Class: Genetic Information Processing > Folding, sorting and degradation
